Organism: Tuber aestivum. Proteins placed by automatic annotation (unreviewed entries).

Sub-pathway: L-cysteine from L-homocysteine and L-serine
Step 1 of 2: cystathionine beta-synthase (EC 4.2.1.22). Genes: GSTUAT00003557001 (A0A292PYY9)
  L-homocysteine + L-serine = L,L-cystathionine + H2O [RHEA:10112]

Pathway: L-cysteine biosynthesis (amino-acid biosynthesis) in Tuber aestivum.
